# Protein biosynthesis > translation initiation > Pre-Initiation Complex (PIC) module > eIF3 mRNA-to-PIC binding complex > component eIF3k

Organism: Carica papaya
Source: MapMan bin assignment (PLAZA 5.0)

Genes assigned to this bin (1):
- Cpa.g.sc82.63

Identifier: 17.4.1.3.11
Parent bin: Protein biosynthesis > translation initiation > Pre-Initiation Complex (PIC) module > eIF3 mRNA-to-PIC binding complex
